Organism: Ohtaekwangia koreensis. Proteins placed by automatic annotation (unreviewed entries).

Other members. Genes: SAMN05660236_4805 (A0A1T5M9Z8)

Pathway: methylamine degradation (one-carbon metabolism) in Ohtaekwangia koreensis.
